Glyoxylate and dicarboxylate metabolism - Cimex lectularius (bed bug)
KEGG pathway clec00630
Organism: Cimex lectularius (bed bug) (Eukaryotes > Animals > Insects > other Insecta)
Projected from a reference pathway through KEGG orthologs, so not all of it need apply to this organism.
Class: Metabolism > Carbohydrate metabolism

Photorespiration (module M00532, partly present)
(1) D-Ribulose 1,5-bisphosphate => 2-Phosphoglycolate + 3-Phospho-D-glycerate. Reaction R03140. No gene is listed for this step.
(2) 2-Phosphoglycolate => Glycolate. 2-Phosphoglycolate + H2O <=> Glycolate + Orthophosphate (R01334, EC 3.1.3.18). Catalysed by phosphoglycolate phosphatase: 106670530, 106670532.
(3) Glycolate + Oxygen <=> Glyoxylate + Hydrogen peroxide (R00475, EC 1.1.3.15). Catalysed by (S)-2-hydroxy-acid oxidase: Hao (106669369).
(4) Hydrogen peroxide => Oxygen. 2 Hydrogen peroxide <=> Oxygen + 2 H2O (R00009, EC 1.11.1.6). Catalysed by catalase: 106669210, 106665783, 106668215, 106663060.
(5) From the product of step 3: Glyoxylate + L-Glutamate => 2-Oxoglutarate + Glycine. Glycine + 2-Oxoglutarate <=> Glyoxylate + L-Glutamate (R00372, EC 2.6.1.44). Catalysed by alanine-glyoxylate transaminase / (R)-3-amino-2-methylpropionate-pyruvate transaminase: 106663150.
- Alternative to step 5: Glyoxylate => Glycine. L-Alanine + Glyoxylate <=> Pyruvate + Glycine (R00369, EC 2.6.1.44). Catalysed by alanine-glyoxylate transaminase / (R)-3-amino-2-methylpropionate-pyruvate transaminase: 106663150.
(6) Glycine => L-Serine. 5,10-Methylenetetrahydrofolate + Glycine + H2O <=> Tetrahydrofolate + L-Serine (R00945, EC 2.1.2.1). Catalysed by glycine hydroxymethyltransferase: Shmt (106661863).
(7) L-Serine + Glyoxylate => Hydroxypyruvate + Glycine. Reaction R00588. No gene is listed for this step.
(8) Hydroxypyruvate => D-Glycerate. D-Glycerate + NAD+ <=> Hydroxypyruvate + NADH + H+ (R01388, EC 1.1.1.81). Catalysed by glyoxylate/hydroxypyruvate reductase: 106660939. Alternatively: D-Glycerate + NADP+ <=> Hydroxypyruvate + NADPH + H+ (R01392, EC 1.1.1.79, 1.1.1.81). Catalysed by glyoxylate/hydroxypyruvate reductase: 106660939.
(9) D-Glycerate => 3-Phospho-D-glycerate. Reaction R01514. No gene is listed for this step.
(10) From the product of step 7: Glycine => Ammonia. Glycine + Tetrahydrofolate + NAD+ <=> 5,10-Methylenetetrahydrofolate + Ammonia + CO2 + NADH + H+ (R01221, EC 1.4.1.27). Catalysed by glycine cleavage system P protein (glycine dehydrogenase): 106673607; dihydrolipoyl dehydrogenase: 106671912; glycine cleavage system T protein (aminomethyltransferase): 106660812; glycine cleavage system H protein: ppl (106673811).

Glyoxylate cycle (module M00012, partly present)
(1) Acetyl-CoA + Oxaloacetate <=> Citrate. Citrate + CoA <=> Acetyl-CoA + H2O + Oxaloacetate (R00351, EC 2.3.3.1). Catalysed by citrate synthase: kdn (106670854).
(2) Citrate <=> cis-Aconitate. Citrate <=> cis-Aconitate + H2O (R01325, EC 4.2.1.3). Catalysed by aconitate hydratase: 106673780, 106661771.
(3) cis-Aconitate <=> Isocitrate. Isocitrate <=> cis-Aconitate + H2O (R01900, EC 4.2.1.3). Catalysed by aconitate hydratase: 106673780, 106661771.
(4) Isocitrate => Glyoxylate. Reaction R00479. No gene is listed for this step.
(5) Acetyl-CoA + Glyoxylate => (S)-Malate. Reaction R00472 or R00473 then R10612. No gene is listed for this step.
(6) (S)-Malate <=> Oxaloacetate. (S)-Malate + NAD+ <=> Oxaloacetate + NADH + H+ (R00342, EC 1.1.1.37). Catalysed by malate dehydrogenase: Mdh1 (106667067); malate dehydrogenase: 106670459, 106660971, 106666242, 106665520, 106665579.

Further reactions
- Acetyl-CoA => Acetoacetyl-CoA. 2 Acetyl-CoA <=> CoA + Acetoacetyl-CoA (R00238, EC 2.3.1.9). Catalysed by acetyl-CoA C-acetyltransferase: Acat2 (106667774), Acat1 (106662170).
- Glycolate <=> Glyoxylate. Glycolate + NADP+ <=> Glyoxylate + NADPH + H+ (R00465, EC 1.1.1.79). Catalysed by glyoxylate/hydroxypyruvate reductase: 106660939.
- L-Glutamate => L-Glutamine. ATP + L-Glutamate + Ammonia <=> ADP + Orthophosphate + L-Glutamine (R00253, EC 6.3.1.2). Catalysed by glutamine synthetase: Gs2 (106665645).
- Hydroxypyruvate <=> 2-Hydroxy-3-oxopropanoate (R01394, EC 5.3.1.22). Catalysed by hydroxypyruvate isomerase: Gip (106670886).
- D-Glycerate => 2-Phospho-D-glycerate. D-Glycerate + ATP <=> 2-Phospho-D-glycerate + ADP (R08572, EC 2.7.1.165). Catalysed by glycerate 2-kinase: 106670282.
- Acetate => Acetyl-CoA. ATP + Acetate + CoA <=> AMP + Diphosphate + Acetyl-CoA (R00235, EC 6.2.1.1). Catalysed by acetyl-CoA synthetase: AcCoAS (106673911).
- 4-Hydroxy-2-oxoglutarate <=> Pyruvate + Glyoxylate (R00470, EC 4.1.3.16). Catalysed by 4-hydroxy-2-oxoglutarate aldolase: 106664885, 106665585.
- N-Formylderivatives => Formate. L-Formylkynurenine + H2O <=> Formate + L-Kynurenine (R01959, EC 3.5.1.9). Catalysed by arylformamidase: 106661107.

Modules complete in this genome
- Glycine cleavage system (M00621)
